L-tryptophan biosynthesis in Sphingobium subterraneum

Class: Amino-acid biosynthesis. Proteins placed by automatic annotation (unreviewed entries).

Sub-pathway: L-tryptophan from chorismate
Step 1 of 5: anthranilate synthase (EC 4.1.3.27). Genes: trpE (FHS92_000334, A0A841IVD2)
  chorismate + L-glutamine = anthranilate + pyruvate + L-glutamate + H(+) [RHEA:21732]
Step 2 of 5: anthranilate phosphoribosyltransferase (EC 2.4.2.18). Genes: trpD (FHS92_000336, A0A841IUM3)
  N-(5-phospho-beta-D-ribosyl)anthranilate + diphosphate = 5-phospho-alpha-D-ribose 1-diphosphate + anthranilate [RHEA:11768]
Step 3 of 5: phosphoribosylanthranilate isomerase (EC 5.3.1.24). Genes: trpF (FHS92_002230, A0A841J7I0)
  N-(5-phospho-beta-D-ribosyl)anthranilate = 1-(2-carboxyphenylamino)-1-deoxy-D-ribulose 5-phosphate [RHEA:21540]
Step 4 of 5: indole-3-glycerol-phosphate synthase (EC 4.1.1.48). Genes: trpC (FHS92_000337, A0A841IWI3)
  1-(2-carboxyphenylamino)-1-deoxy-D-ribulose 5-phosphate + H(+) = (1S,2R)-1-C-(indol-3-yl)glycerol 3-phosphate + CO2 + H2O [RHEA:23476]
Step 5 of 5: tryptophan synthase (EC 4.2.1.20). Genes: trpA (FHS92_002228, A0A841J0N4), trpB (FHS92_002229, A0A841J1A2)
  (1S,2R)-1-C-(indol-3-yl)glycerol 3-phosphate + L-serine = D-glyceraldehyde 3-phosphate + L-tryptophan + H2O [RHEA:10532]
